Glutamatergic synapse - Bos javanicus (banteng)
KEGG pathway bjv04724
Organism: Bos javanicus (banteng) (Eukaryotes > Animals > Mammals > Artiodactyla)
Derived from the reference map by orthology, which does not show that the pathway is active here.
Only part of this genome's gene assignments is listed here.
Class: Organismal Systems > Nervous system

[Interactions and regulation (reference wiring, genes placed by orthology)]
* GRM7 activates GNAI2 group (GNAI2, GNAI3, GNAI1, GNB1, GNB5, GNG5, GNG7, GNG10, GNG11, GNG13).
* GNAI2 group activates KCNJ3.
* GNAI2 group inhibits ADCY1 group (ADCY1, ADCY2, ADCY3, ADCY4, ADCY5, ADCY6, ADCY7, ADCY8, ADCY9).
* ADCY1 group activates 3',5'-Cyclic AMP.
* 3',5'-Cyclic AMP activates PRKACB/PRKACA.
* LZTS3 binds SHANK1/SHANK2/SHANK3.
* SHANK1/SHANK2/SHANK3 binds HOMER2/HOMER3/HOMER1.
* HOMER2/HOMER3/HOMER1 binds HOMER2/HOMER3/HOMER1.
* HOMER2/HOMER3/HOMER1 binds GRM5.
* GRM5 activates GRIN2A group (GRIN2A, GRIN2C, GRIN2D, GRIN3B), 133252724 [GNAQ] and GNAS/133259478 [GNAS].
* GRM5 binds HOMER2/HOMER3/HOMER1.
* GRIN2A group binds DLG4.
* GNAS/133259478 [GNAS] activates ADCY1 group.
* ADCY1 group activates L-Glutamine.
* L-Glutamine activates PRKACB/PRKACA.
* 133252724 [GNAQ] activates PLCB3 group (PLCB3, PLCB2, PLCB1, PLCB4).
* PLCB3 group activates D-myo-Inositol 1,4,5-trisphosphate and Diacylglycerol.
* Diacylglycerol activates PRKCA/PRKCB/PRKCG.
* PRKCA/PRKCB/PRKCG activates PLA2G4A group (PLA2G4A, PLA2G4B, PLA2G4E, PLA2G4D, PLA2G4F), PLD2/PLD1 and MAPK1/MAPK3.
* D-myo-Inositol 1,4,5-trisphosphate activates ITPR1/ITPR2.
* HOMER2/HOMER3/HOMER1 binds ITPR1/ITPR2.
* PPP3CB group (PPP3CB, PPP3CA, PPP3CC, PPP3R2, PPP3R1) activates GRM5.
* L-Glutamate activates GRM5, GRM3, GRM4, GRM2/GRM3, GRIK1 group (GRIK1, GRIK2, GRIK3, GRIK4, GRIK5), GRIA2/GRIA3/GRIA4, GRIN2A group, GRM4/GRM6 and GRM7.
* GRM2/GRM3 activates GNAI2 group.
* GRM4 activates GNAI2 group.
* GRM2/GRM3 activates GNAI2/GNAI3/GNAI1.
* GNAI2/GNAI3/GNAI1 inhibits ADCY1 group.
* GRM7 activates GNAI2/GNAI3/GNAI1.
* GRM4/GRM6 activates GNAI2/GNAI3/GNAI1.
* Calcium cation activates PRKCA/PRKCB/PRKCG.

[Genes]
* PLD2 (133232011): phospholipase D1/2 [K01115; EC 3.1.4.4]
* PLD1 (133247275): phospholipase D1/2 [K01115; EC 3.1.4.4]
* GLS2 (133247688): glutaminase [K01425; EC 3.5.1.2]
* GLS (133261802): glutaminase [K01425; EC 3.5.1.2]
* GLUL (133228068): glutamine synthetase [K01915; EC 6.3.1.2]
* PRKCA (133232989): classical protein kinase C alpha type [K02677; EC 2.7.11.13]
* PRKACB (133244383): protein kinase A [K04345; EC 2.7.11.11]
* PRKACA (133250541): protein kinase A [K04345; EC 2.7.11.11]
* PPP3CB (133240473): serine/threonine-protein phosphatase 2B catalytic subunit [K04348; EC 3.1.3.16]
* PPP3CA (133249319): serine/threonine-protein phosphatase 2B catalytic subunit [K04348; EC 3.1.3.16]
* PPP3CC (133253335): serine/threonine-protein phosphatase 2B catalytic subunit [K04348; EC 3.1.3.16]
* MAPK1 (133229177): mitogen-activated protein kinase 1/3 [K04371; EC 2.7.11.24]
* MAPK3 (133238450): mitogen-activated protein kinase 1/3 [K04371; EC 2.7.11.24]
* GNB1 (133227933): guanine nucleotide-binding protein G(I)/G(S)/G(T) subunit beta-1 [K04536]
* GNB5 (133254641): guanine nucleotide-binding protein subunit beta-5 [K04539]
* GNG5 (133244378): guanine nucleotide-binding protein G(I)/G(S)/G(O) subunit gamma-5 [K04542]
* GNG7 (133250926): guanine nucleotide-binding protein G(I)/G(S)/G(O) subunit gamma-7 [K04543]
* GNG10 (133253157): guanine nucleotide-binding protein G(I)/G(S)/G(O) subunit gamma-10 [K04545]
* GNG11 (133245833): guanine nucleotide-binding protein G(I)/G(S)/G(O) subunit gamma-11 [K04546]
* GNG13 (133238056): guanine nucleotide-binding protein G(I)/G(S)/G(O) subunit gamma-13 [K04547]
* GRM5 (133241022): metabotropic glutamate receptor 5 [K04604]
* GRM2 (133235701): metabotropic glutamate receptor 2 [K04605]
* GRM3 (133245971): metabotropic glutamate receptor 3 [K04606]
* GRM4 (133236130): metabotropic glutamate receptor 4 [K04607]
* GRM6 (133250296): metabotropic glutamate receptor 6 [K04608]
* GRM7 (133235177): metabotropic glutamate receptor 7 [K04609]
* GNAI2 (133235379): guanine nucleotide-binding protein G(i) subunit alpha [K04630]
* GNAI3 (133244154): guanine nucleotide-binding protein G(i) subunit alpha [K04630]
* GNAI1 (133245990): guanine nucleotide-binding protein G(i) subunit alpha [K04630]
* GNAS (133259475): guanine nucleotide-binding protein G(s) subunit alpha [K04632]
* 133259478: guanine nucleotide-binding protein G(s) subunit alpha [K04632]
* 133252724: guanine nucleotide-binding protein G(q) subunit alpha [K04634]
* CACNA1C (133248333): voltage-dependent calcium channel L type alpha-1C [K04850]
* CACNA1D (133235310): voltage-dependent calcium channel L type alpha-1D [K04851]
* ITPR1 (133235182): inositol 1,4,5-triphosphate receptor type 1 [K04958]
* ITPR2 (133247993): inositol 1,4,5-triphosphate receptor type 2 [K04959]
* KCNJ3 (133259767): potassium inwardly-rectifying channel subfamily J member 3 [K04997]
* GRIA2 (133228677): glutamate receptor 2 [K05198]
* GRIA3 (133243029): glutamate receptor 3 [K05199]
* GRIA4 (133261621): glutamate receptor 4 [K05200]
* GRIK1 (133249272): glutamate receptor, ionotropic kainate 1 [K05201]
* GRIK2 (133253914): glutamate receptor, ionotropic kainate 2 [K05202]
* GRIK3 (133244832): glutamate receptor, ionotropic kainate 3 [K05203]
* GRIK4 (133261861): glutamate receptor, ionotropic kainate 4 [K05204]
* GRIK5 (133230669): glutamate receptor, ionotropic kainate 5 [K05205]
* GRIN2A (133238225): glutamate receptor ionotropic, NMDA 2A [K05209]
* GRIN2C (133232903): glutamate receptor ionotropic, NMDA 2C [K05211]
* GRIN2D (133230872): glutamate receptor ionotropic, NMDA 2D [K05212]
* GRIN3B (133251224): glutamate receptor ionotropic, NMDA 3B [K05214]
* SLC1A3 (133233669): solute carrier family 1 (glial high affinity glutamate transporter), member 3 [K05614]
* SLC1A7 (133244573): solute carrier family 1 (glutamate transporter), member 7 [K05618]
* PLCB3 (133241372): phosphatidylinositol phospholipase C, beta [K05858; EC 3.1.4.11]
* PLCB2 (133256051): phosphatidylinositol phospholipase C, beta [K05858; EC 3.1.4.11]
* PLCB1 (133258896): phosphatidylinositol phospholipase C, beta [K05858; EC 3.1.4.11]
* PLCB4 (133258898): phosphatidylinositol phospholipase C, beta [K05858; EC 3.1.4.11]
* PPP3R2 (133253092): serine/threonine-protein phosphatase 2B regulatory subunit [K06268]
* PPP3R1 (133257231): serine/threonine-protein phosphatase 2B regulatory subunit [K06268]
* ADCY1 (133246280): adenylate cyclase 1 [K08041; EC 4.6.1.1]
* ADCY2 (133233764): adenylate cyclase 2 [K08042; EC 4.6.1.1]
* ADCY3 (133257352): adenylate cyclase 3 [K08043; EC 4.6.1.1]
* ADCY4 (133255752): adenylate cyclase 4 [K08044; EC 4.6.1.1]
* ADCY5 (133241582): adenylate cyclase 5 [K08045; EC 4.6.1.1]
* ADCY6 (133247454): adenylate cyclase 6 [K08046; EC 4.6.1.1]
* ADCY7 (133230152): adenylate cyclase 7 [K08047; EC 4.6.1.1]
* ADCY8 (133260332): adenylate cyclase 8 [K08048; EC 4.6.1.1]
* ADCY9 (133238190): adenylate cyclase 9 [K08049; EC 4.6.1.1]
* DLG4 (133232040): discs large protein 4 [K11828]
* SLC17A7 (133230933): MFS transporter, ACS family, solute carrier family 17 (sodium-dependent inorganic phosphate cotransporter), member 6/7/8 [K12302]
* SLC17A6 (133241104): MFS transporter, ACS family, solute carrier family 17 (sodium-dependent inorganic phosphate cotransporter), member 6/7/8 [K12302]
* SLC17A8 (133247785): MFS transporter, ACS family, solute carrier family 17 (sodium-dependent inorganic phosphate cotransporter), member 6/7/8 [K12302]
* SLC38A2 (133247493): solute carrier family 38 (sodium-coupled neutral amino acid transporter), member 2 [K14207]
* SHANK1 (133229582): SH3 and multiple ankyrin repeat domains protein [K15009]
* SHANK2 (133241596): SH3 and multiple ankyrin repeat domains protein [K15009]
* SHANK3 (133248601): SH3 and multiple ankyrin repeat domains protein [K15009]
* HOMER2 (133233922): homer [K15010]
* HOMER3 (133250361): homer [K15010]
* HOMER1 (133255603): homer [K15010]
* PLA2G4A (133228110): cytosolic phospholipase A2 [K16342; EC 3.1.1.4]
* PLA2G4B (133256098): cytosolic phospholipase A2 [K16342; EC 3.1.1.4]
* PLA2G4E (133256099): cytosolic phospholipase A2 [K16342; EC 3.1.1.4]
* PLA2G4D (133256108): cytosolic phospholipase A2 [K16342; EC 3.1.1.4]
* PLA2G4F (133256109): cytosolic phospholipase A2 [K16342; EC 3.1.1.4]
* PRKCB (133238399): classical protein kinase C beta type [K19662; EC 2.7.11.13]
* PRKCG (133231035): classical protein kinase C gamma type [K19663; EC 2.7.11.13]
* LZTS3 (133259343): leucine zipper putative tumor suppressor 3 [K26472]
